CMP-3-deoxy-D-manno-octulosonate biosynthesis in Marivirga tractuosa DSM 4126

Class: Nucleotide-sugar biosynthesis. Proteins placed by automatic annotation (unreviewed entries).

Sub-pathway: CMP-3-deoxy-D-manno-octulosonate from 3-deoxy-D-manno-octulosonate and CTP
Step 1 of 1: 3-deoxy-manno-octulosonate cytidylyltransferase (EC 2.7.7.38). Genes: kdsB (Ftrac_3214, E4TVC3)
  3-deoxy-alpha-D-manno-oct-2-ulosonate + CTP = CMP-3-deoxy-beta-D-manno-octulosonate + diphosphate [RHEA:23448]
